# E2f3
Organism: Rattus norvegicus (translated from human by orthology)
Identifier: A0A0G2K0V6

Regulation collected from pathway and interaction resources:
- Rb1 (Retinoblastoma-associated protein) inhibits E2f3 [DIP, ELM, HINT, HPRD, IntAct, SPIKE, Wang; PMID 8657117, 27567532, 10779361, 17380128, 19249677, 22157815, 34591612, 7739537, 8832394, 17488475]
- A0A0G2K8L3 acts on E2f3 [PhosphoSite, iPTMnet; PMID 19917728, 26921499]
- Ccna2 activates E2f3 [HPRD, Wang; PMID 11980909]
- Chek1 (Serine/threonine-protein kinase Chk1) activates E2f3 [PhosphoSite, SIGNOR, iPTMnet; PMID 19917728]
- Signalling regulators without a cited paper, each inhibits E2f3: A0A0G2K2H2, A0A8I5ZPI7, A0A8I6A6S0, A6K295, Ccna1, Ccnd1, Ccnd3, Cdk2, Cdkn2b [Wang]
- Signalling regulators without a cited paper, each activates E2f3: Acvr1, Ccne1, Max, Myc [Wang]
- Signalling regulators without a cited paper, each acts on E2f3: Cdk1 [PhosphoPoint]
- Brd7 represses transcription of E2f3 [TRRUST; PMID 15137061, 16475162]
- Myc (Myc proto-oncogene protein) induces transcription of E2f3 [GEREDB, ReMap, TFactS, DoRothEA confidence D; PMID 10779353, 11511364]
- A0A0G2JSI8 regulates transcription of E2f3 [HTRIdb; PMID 20610535]
- A6HBN7 induces transcription of E2f3 [Pavlidis2021; PMID 22242187]
- A6HC66 induces transcription of E2f3 [ARACNe-GTEx, TRRUST, DoRothEA confidence A; PMID 20308562]
- B0BMU5 induces transcription of E2f3 [Pavlidis2021; PMID 25727014]
- E2f4 induces transcription of E2f3 [DoRothEA-A, ENCODE-proximal, HTRIdb, PAZAR, ReMap, RegNetwork, TRED, DoRothEA confidence A; PMID 17531812]
- Klf5 induces transcription of E2f3 [NTNU.Curated; PMID 21566082]
- Rb1 (Retinoblastoma-associated protein) represses transcription of E2f3 [TRRUST; PMID 20428827]
- Tp53 (Cellular tumor antigen p53) represses transcription of E2f3 [PAZAR, RegNetwork, TRED, TRRUST, DoRothEA confidence A; PMID 20428827]
- Trim28 (Transcription intermediary factor 1-beta) represses transcription of E2f3 [TRRUST; PMID 23060449]
- Binding partners, no direction known: Rybp [HPRD, Lit-BM-17, Wang; PMID 12411495]; Sp1 [HPRD, MPPI; PMID 8657141]; Tfdp2 [HPRD, Wang; PMID 7739537, 8755520]; Tfe3 [HPRD, Lit-BM-17, Wang; PMID 12748276]; Yy1 [HPRD, Wang; PMID 12411495]